1,6-anhydro-N-acetylmuramate degradation in Xenorhabdus khoisanae

Class: Amino-sugar metabolism. Proteins placed by automatic annotation (unreviewed entries).

Member: anhydro-N-acetylmuramic acid kinase (EC 2.7.1.170). Genes: anmK (AB204_07775, A0A0J5FTQ7)
  1,6-anhydro-N-acetyl-beta-muramate + ATP + H2O = N-acetyl-D-muramate 6-phosphate + ADP + H(+) [RHEA:24952]
Member: N-acetylmuramic acid 6-phosphate etherase (EC 4.2.1.126). Genes: murQ (AB204_16310, A0A0J5FP72)
  N-acetyl-D-muramate 6-phosphate + H2O = N-acetyl-D-glucosamine 6-phosphate + (R)-lactate [RHEA:26410]
